Organism: Zea mays Tzi8
Source: MaizeGDB_E2P2_Tzi8 E2P2 pathway table (computationally predicted pathway/genome database)

Reactions in order:
1. H+ + nitrate + NADH => nitrite + H2O + NAD+ (EC 1.7.1.1)
   enzyme: nitrate reductase (NADH), encoded by Zm00042ab038630, Zm00042ab182610, Zm00042ab256190
2. nitrite + 6 reduced ferredoxin [iron-sulfur] cluster + 8 H+ => ammonium + 2 H2O + 6 oxidized ferredoxin [iron-sulfur] cluster (EC 1.7.7.1)
   enzyme: ferredoxin--nitrite reductase, encoded by Zm00042ab201730, Zm00042ab266620
3. ammonium + L-glutamate + ATP => H+ + L-glutamine + ADP + phosphate (EC 6.3.1.2)
   enzyme: glutamine synthetase, encoded by Zm00042ab009660, Zm00042ab048150, Zm00042ab056540, Zm00042ab198350, Zm00042ab264620, Zm00042ab417960, Zm00042ab417990, Zm00042ab453590

Genes (13): Zm00042ab038630, Zm00042ab182610, Zm00042ab256190, Zm00042ab201730, Zm00042ab266620, Zm00042ab009660, Zm00042ab048150, Zm00042ab056540, Zm00042ab198350, Zm00042ab264620, Zm00042ab417960, Zm00042ab417990, Zm00042ab453590

This is the pathway nitrate reduction II (assimilatory)

Identifier: PWY-381
Synonyms: nitrate assimilation
Pathway class: Nitrate Reduction
Evidence in the reference record: computational

Summary (from the reference record of this pathway):
In plants, nitrate is an important source of nitrogen. Nitrate assimilation begins with the uptake of nitrate from the soil by the root. Root epidermal and cortical cells are the first to actively transport nitrate into their cytosols. Nitrate then crosses the endodermis of the root and is released into the xylem. After long distance transport up the xylem, nitrate is again actively transported into the cells of the leaf. Once in the cell, nitrate can be stored in the vacuole (due to toxicity) or reduced to nitrite by the enzyme nitrate reductase (NR). Nitrite is transported into the chloroplast, where it is reduced to ammonia by nitrite reductase (NiR). The final step of the pathway is the incorporation of ammonia into glutamine by glutamine synthetase.
